L-valine biosynthesis in Kribbella turkmenica

Class: Amino-acid biosynthesis. Proteins placed by automatic annotation (unreviewed entries).

Sub-pathway: L-valine from pyruvate
Step 1 of 4: acetolactate synthase (EC 2.2.1.6). Genes: E1218_35350 (A0A4R4W2A3), ilvN (E1218_35355, A0A4R4W8Z1)
  2 pyruvate + H(+) = (2S)-2-acetolactate + CO2 [RHEA:25249]
Step 2 of 4: ketol-acid reductoisomerase (NADP(+)) (EC 1.1.1.86); ketol-acid reductoisomerase [NAD(P)(+)] (EC 1.1.1.383). Genes: ilvC (E1218_16535, A0A4R4X268)
  (2R)-2,3-dihydroxy-3-methylbutanoate + NADP(+) = (2S)-2-acetolactate + NADPH + H(+) [RHEA:22068]
  (2R,3R)-2,3-dihydroxy-3-methylpentanoate + NADP(+) = (S)-2-ethyl-2-hydroxy-3-oxobutanoate + NADPH + H(+) [RHEA:13493]
Step 3 of 4: dihydroxy-acid dehydratase (EC 4.2.1.9). Genes: ilvD (E1218_33600, A0A4R4W7S8)
  (2R)-2,3-dihydroxy-3-methylbutanoate = 3-methyl-2-oxobutanoate + H2O [RHEA:24809]
Step 3 of 4: dihydroxy-acid dehydratase (EC 4.2.1.9). Genes: ilvD (E1218_01875, A0A4R4XHA0)
  (2R,3R)-2,3-dihydroxy-3-methylpentanoate = (S)-3-methyl-2-oxopentanoate + H2O [RHEA:27694]
  (2R)-2,3-dihydroxy-3-methylbutanoate = 3-methyl-2-oxobutanoate + H2O [RHEA:24809]
Step 4 of 4: branched-chain-amino-acid transaminase (EC 2.6.1.42). Genes: E1218_20765 (A0A4R4WUY0)
  L-isoleucine + 2-oxoglutarate = (S)-3-methyl-2-oxopentanoate + L-glutamate [RHEA:24801]
  L-valine + 2-oxoglutarate = 3-methyl-2-oxobutanoate + L-glutamate [RHEA:24813]
  L-leucine + 2-oxoglutarate = 4-methyl-2-oxopentanoate + L-glutamate [RHEA:18321]
Step 4 of 4: branched-chain-amino-acid transaminase (EC 2.6.1.42). Genes: E1218_16565 (A0A4R4X216)
  L-valine + 2-oxoglutarate = 3-methyl-2-oxobutanoate + L-glutamate [RHEA:24813]
  L-isoleucine + 2-oxoglutarate = (S)-3-methyl-2-oxopentanoate + L-glutamate [RHEA:24801]
  L-leucine + 2-oxoglutarate = 4-methyl-2-oxopentanoate + L-glutamate [RHEA:18321]

Not placed at a step:
Other members. Genes: E1218_28065 (A0A4R4WIS0)
